Organism: Psilopogon haemacephalus. Proteins placed by automatic annotation (unreviewed entries).

Sub-pathway: D-fructose 6-phosphate from N-acetylneuraminate
Step 4 of 5: N-acetylglucosamine-6-phosphate deacetylase (EC 3.5.1.25). Genes: Amdhd2 (PSIHAE_R02454, A0A7K9CGW4)
  N-acetyl-D-glucosamine 6-phosphate + H2O = D-glucosamine 6-phosphate + acetate [RHEA:22936]

Pathway: N-acetylneuraminate degradation (amino-sugar metabolism) in Psilopogon haemacephalus.
